Corynebacterium-Pseudopelargi (paromita98/RECONSTRUCTION-OF-GENOME-SCALE-METABOLIC-MODEL): succinate to cytochrome c oxidase via plastocyanin
Organism: Corynebacterium pseudopelargi
7 reactions and 5 genes.

reaction | equation | compartment | EC | gene rule | PMID
rxn00058_c0: Ferrocytochrome-c:oxygen oxidoreductase | 4 H+ + O2 + 4 Cytochrome c2+ -> 2 H2O + 4 Cytochrome c3+ | cytosol | 1.9.3.1 | NZ_CP033898_1_485598_487316 and NZ_CP033898_1_781643_782737 and NZ_CP033898_1_782764_783192 and NZ_CP033898_1_783684_784298 | -
rxn08527_c0: fumarate reductase | Fumarate + Menaquinol 8 -> Succinate + Menaquinone 8 | cytosol | 1.3.5.1 | - | -
rxn09272_c0: fumarate reductase complex (i.e. FRD, involved in anaerobic respiration, repressed in aerobic respiration) | Succinate + Ubiquinone-8 -> Fumarate + Ubiquinol-8 | cytosol | 1.3.5.1 | NZ_CP033898_1_2139553_2138837 | -
rxn08528_c0: fumarate reductase | Fumarate + 2-Demethylmenaquinol 8 -> Succinate + 2-Demethylmenaquinone 8 | cytosol | 1.3.5.1 | - | -
rxn09417_c0: Succinic dehydrogenase | Succinate + Ubiquinone-6 -> Fumarate + Ubiquinol-6 | cytosol | 1.3.5.1 | NZ_CP033898_1_2139553_2138837 | -
rxn13706_c0: succinate dehydrogenase (menaquinol 7:0 proton) | Fumarate [cytosol] + mql7 [extracellular space] <-> Succinate [cytosol] + Menaquinone 7 [extracellular space] | several | 1.3.5.1 | - | -
rxn13707_c0: succinate dehydrogenase (methylmenaquinol 7: 0proton) | Fumarate [cytosol] + methymenaquinol 7 [extracellular space] -> Succinate [cytosol] + methylmenaquinone 7 [extracellular space] | several | 1.3.5.1 | - | -